Carbohydrate-active enzymes of one genome, by CAZy family (locus or protein name [GenBank protein]).
Glycoside Hydrolases (GH) in 93 proteins; GlycosylTransferases (GT) in 53 proteins; Polysaccharide Lyases (PL) in 1 proteins; Carbohydrate Esterases (CE) in 7 proteins; Carbohydrate-Binding Modules (CBM) in 15 proteins

GH1 (1): APY30_03025 [ASN08063.1]
GH2 (5): APY30_16620 [ASN10598.1]; APY30_18410 [ASN10935.1]; APY30_21690 [ASN11549.1]; APY30_15515 [ASN10395.1]; APY30_06520 [ASN08712.1]
GH3 (6): APY30_21610 [ASN11534.1]; APY30_15520 [ASN10396.1]; APY30_02420 [ASN07945.1]; APY30_06650 [ASN08737.1]; APY30_07230 [ASN08847.1]; APY30_08950 [ASN09170.1]
GH5 (5): APY30_20300 [ASN11291.1]; APY30_00220 [ASN07533.1]; APY30_00225 [ASN07534.1]; APY30_00235 [ASN07535.1]; APY30_08965 [ASN09173.1]
GH5+CBM2 (1): APY30_18890 [ASN11029.1]
GH8 (1): APY30_04175 [ASN08287.1]
GH9 (1): APY30_12865 [ASN09894.1]
GH10 (2): APY30_21685 [ASN11548.1]; APY30_21710 [ASN11552.1]
GH13 (6): APY30_17510 [ASN10768.1]; APY30_19880 [ASN11212.1]; APY30_17950 [ASN10849.1]; APY30_00790 [ASN07638.1]; APY30_13270 [ASN09971.1]; APY30_00795 [ASN07639.1]
GH15 (2): APY30_16170 [ASN10515.1]; APY30_01455 [ASN07767.1]
GH16 (1): APY30_06360 [ASN08684.1]
GH18 (1): APY30_15505 [ASN10393.1]
GH19 (1): APY30_05245 [ASN08475.1]
GH20 (1): APY30_15510 [ASN10394.1]
GH23 (2): APY30_12505 [ASN09826.1]; APY30_03945 [ASN08242.1]
GH23+CBM50 (2): APY30_05365 [ASN08495.1]; APY30_13740 [ASN10060.1]
GH28 (2): APY30_18645 [ASN10980.1]; APY30_12135 [ASN09756.1]
GH29 (2): APY30_15500 [ASN10392.1]; APY30_06510 [ASN08710.1]
GH30 (2): APY30_05770 [ASN08572.1]; APY30_04595 [ASN08360.1]
GH31 (1): APY30_08855 [ASN09153.1]
GH33 (1): APY30_15580 [ASN10407.1]
GH35 (2): APY30_15560 [ASN10403.1]; APY30_08850 [ASN09152.1]
GH37 (1): APY30_18935 (TreA) [ASN11038.1]
GH39 (1): APY30_01580 [ASN07791.1]
GH43 (2): APY30_21730 [ASN11556.1]; APY30_12950 [ASN09910.1]
GH43+CBM91 (3): APY30_21605 [ASN11533.1]; APY30_21425 [ASN11500.1]; APY30_06310 [ASN08674.1]
GH51 (1): APY30_06365 [ASN08685.1]
GH53 (2): APY30_19115 [ASN11072.1]; APY30_06525 [ASN08713.1]
GH67 (1): APY30_21590 [ASN11530.1]
GH73 (1): APY30_09905 (FlgJ) [ASN09348.1]
GH74 (1): APY30_08840 [ASN09150.1]
GH77 (1): APY30_19885 [ASN11213.1]
GH84 (1): APY30_02130 [ASN07896.1]
GH92 (3): APY30_15555 [ASN10402.1]; APY30_22205 [ASN11639.1]; APY30_05785 [ASN08574.1]
GH94 (1): APY30_00850 [ASN07649.1]
GH95 (1): APY30_08860 [ASN09154.1]
GH97 (1): APY30_16625 [ASN10599.1]
GH103 (4): APY30_22405 [ASN11675.1]; APY30_18640 [ASN10979.1]; APY30_21925 [ASN11587.1]; APY30_08370 [ASN09063.1]
GH108 (1): APY30_07960 [ASN08988.1]
GH113 (1): APY30_04140 [ASN08280.1]
GH115 (1): APY30_00855 [ASN07650.1]
GH121 (1): APY30_12955 [ASN09911.1]
GH125 (1): APY30_15550 [ASN10401.1]
GH144 (1): APY30_11825 [ASN09696.1]
GH146 (1): APY30_12935 [ASN09907.1]
GH158 (1): APY30_17980 [ASN10854.1]
GH186 (1): APY30_21865 [ASN11581.1]
GHnc (5): APY30_19945 [ASN11225.1]; APY30_13335 [ASN09984.1]; APY30_03580 [ASN08170.1]; APY30_05555 [ASN08531.1]; APY30_18635 [ASN10978.1]
GT1 (2): APY30_13120 [ASN09942.1]; APY30_02170 [ASN07903.1]
GT2 (14): APY30_18865 [ASN11024.1]; APY30_15345 [ASN10362.1]; APY30_08445 [ASN09077.1]; APY30_04120 [ASN08276.1]; APY30_01425 [ASN07761.1]; APY30_02750 [ASN08011.1]; APY30_02230 [ASN07914.1]; APY30_04165 [ASN08285.1]; APY30_04130 [ASN08278.1]; APY30_03810 [ASN08215.1]; APY30_03180 [ASN08092.1]; APY30_13130 [ASN09944.1]; APY30_05495 [ASN08519.1]; APY30_09040 [ASN09187.1]
GT2+GT2 (1): APY30_09780 [ASN09324.1]
GT2+GTnc (1): APY30_15680 [ASN10427.1]
GT4 (8): APY30_17385 [ASN10744.1]; APY30_08480 [ASN09084.1]; APY30_00290 [ASN07544.1]; APY30_08475 [ASN09083.1]; APY30_13185 [ASN09955.1]; APY30_03035 [ASN08065.1]; APY30_00315 [ASN07549.1]; APY30_00285 [ASN07543.1]
GT4+GT4 (2): APY30_03740 [ASN08202.1]; APY30_03760 [ASN08206.1]
GT5 (1): APY30_19900 [ASN11216.1]
GT9 (1): APY30_05405 [ASN08502.1]
GT19 (1): APY30_07035 [ASN08811.1]
GT20 (1): APY30_16175 [ASN10516.1]
GT25 (1): APY30_21160 [ASN11449.1]
GT26 (2): APY30_00310 (fragment) [ASN07548.1]; APY30_13160 [ASN09950.1]
GT28 (1): APY30_18045 [ASN10867.1]
GT30 (1): APY30_17370 [ASN10741.1]
GT32 (1): APY30_12830 (fragment) [ASN09887.1]
GT41 (1): APY30_04640 [ASN08369.1]
GT51 (4): APY30_15350 [ASN10363.1]; APY30_16985 [ASN10664.1]; APY30_15675 [ASN10426.1]; APY30_05635 [ASN08545.1]
GT70 (1): APY30_13170 [ASN09952.1]
GT94 (1): APY30_13180 [ASN09954.1]
GT119 (2): APY30_18050 [ASN10868.1]; APY30_18650 [ASN10981.1]
GT121 (2): APY30_02745 [ASN08010.1]; APY30_17380 [ASN10743.1]
GT136 (1): APY30_03795 [ASN08212.1]
GTnc (2): APY30_18295 [ASN10915.1]; APY30_04095 [ASN08271.1]
PL1 (1): APY30_03940 [ASN08241.1]
CE4 (1): APY30_20585 [ASN11344.1]
CE4+GH153 (1): APY30_09045 [ASN09188.1]
CE9 (1): APY30_18375 [ASN10930.1]
CE11 (1): APY30_18015 [ASN10861.1]
CE12 (1): APY30_21400 [ASN11495.1]
CE20 (2): APY30_21595 [ASN11531.1]; APY30_08845 [ASN09151.1]
CBM32 (1): APY30_11805 [ASN09692.1]
CBM48+GH13 (5): APY30_19890 [ASN11214.1]; APY30_19870 [ASN11210.1]; APY30_19895 [ASN11215.1]; APY30_16340 [ASN10546.1]; APY30_00800 [ASN07640.1]
CBM50 (3): APY30_02540 [ASN07969.1]; APY30_02720 [ASN08005.1]; APY30_08620 [ASN09111.1]

This is Xanthomonas citri pv. malvacearum XcmN1003.